Organism: Hordeum vulgare
Source: MapMan bin assignment (PLAZA 5.0)

Genes assigned to this bin (1):
- Horvu_MOREX_5H01G274500

MapMan bin: Protein translocation > chloroplast > thylakoid membrane Sec1 translocation system > component SecY1
Identifier: 23.1.5.2
Parent bin: Protein translocation > chloroplast > thylakoid membrane Sec1 translocation system
